Two-component system - Aerococcus christensenii
KEGG pathway acg02020
Organism: Aerococcus christensenii (Prokaryotes > Bacteria > Bacilli > Aerococcus)
Projected from a reference pathway through KEGG orthologs, so not all of it need apply to this organism.
Class: Environmental Information Processing > Signal transduction

Two-component signal transduction systems enable bacteria to sense, respond, and adapt to changes in their environment or in their intracellular state. Each two-component system consists of a sensor protein-histidine kinase (HK) and a response regulator (RR). In the prototypical two-component pathway, the sensor HK phosphorylates its own conserved His residue in response to a signal(s) in the environment. Subsequently, the phosphoryl group of HK is transferred onto a specific Asp residue on the RR. The activated RR can then effect changes in cellular physiology, often by regulating gene expression. Two-component pathways thus often enable cells to sense and respond to stimuli by inducing changes in transcription.

[Interactions and regulation (reference wiring, genes placed by orthology)]
- Orthophosphate is linked to AWM71_02365 [phoR] (relation type not given).
- AWM71_02365 [phoR] activates AWM71_02370 [phoB1] by phosphorylation.
- AWM71_02195 [vicK] activates AWM71_02200 [vicR] by phosphorylation.
- Bacitracin is linked to the complex of AWM71_07320 [braE] + AWM71_07315 [braD] (relation type not given).
- AWM71_03095 [lytS] activates AWM71_03100 [lytT] by phosphorylation.
- AWM71_03100 [lytT] induces expression of AWM71_03105 [lrgA] and AWM71_03110 [lrgB].
- AWM71_07320 [braE] activates AWM71_07310 [braS].
- AWM71_07310 [braS] activates AWM71_07305 [braR] by phosphorylation.
- AWM71_07305 [braR] induces expression of AWM71_07315 [braD] and AWM71_07320 [braE].

[Genes]
- AWM71_02365: hypothetical protein [K07636; EC 2.7.13.3]
- AWM71_02370: two-component system response regulator [K07658]
- AWM71_02360: phosphate ABC transporter substrate-binding protein [K02040]
- AWM71_02170: serine protease [K04771; EC 3.4.21.107]
- AWM71_02195: PAS domain-containing sensor histidine kinase [K07652; EC 2.7.13.3]
- AWM71_02200: PhoP family transcriptional regulator [K07668]
- AWM71_03220: chromosomal replication initiation protein DnaA [K02313]
- AWM71_07320: hypothetical protein [K19084]
- AWM71_07315: bacteriocin ABC transporter ATP-binding protein [K19083]
- AWM71_07310: hypothetical protein [K19081; EC 2.7.13.3]
- AWM71_07305: PhoB family transcriptional regulator [K19082]
- AWM71_07545: hypothetical protein [K14205; EC 2.3.2.3]
- AWM71_01900: hypothetical protein [K07260; EC 3.4.17.14]
- AWM71_03095: histidine kinase [K07704; EC 2.7.13.3]
- AWM71_03100: two-component system response regulator [K07705]
- AWM71_03105: murein hydrolase transporter LrgA [K05338]
- AWM71_03110: antiholin LrgB [K05339]
- AWM71_02135: glutamine synthetase [K01915; EC 6.3.1.2]
- AWM71_00185: acetyl-CoA acetyltransferase [K00626; EC 2.3.1.9]
- AWM71_06005: hypothetical protein [K03092]
- AWM71_06155: hypothetical protein [K25307; EC 3.1.3.48]

[Compounds on the reference map, across all species]
Oxygen; Orthophosphate; L-Glutamate; D-Glucose; Manganese; Oxaloacetate; Zinc cation; Succinate; L-Aspartate; L-Glutamine; Copper; Nitrite; D-Glucose 6-phosphate; Fumarate; (S)-Malate; Citrate; Acetoacetate; CO; Potassium cation; Nitrate; Hydrogen; Nickel; Magnesium cation; Ubiquinone; Nitric oxide; L-Noradrenaline; Nitrogen; L-Adrenaline; Menaquinone; L-Fucose; Trimethylamine N-oxide; Bacitracin; Tetrathionate; (3R)-3-Hydroxydodecanoyl-[acyl-carrier protein]; 2-Demethylmenaquinone; Fe-enterobactin; Vancomycin; Lead; Polymyxin B; N-(3-(S)-Hydroxybutyryl)homoserine lactone; 3-Hydroxy-palmitic acid methyl ester; Ramoplanin A2; Colistin sulfate; Fe3+; AI-2; 3',5'-Cyclic diGMP; CAI-1; 12-Methyltetradecanoic acid; cis-11-Methyl-2-dodecenoic acid; AIP-1; CSP; AIP-2; AIP-3; AIP-4; AgrD1 peptide

[Related pathways]
- Oxidative phosphorylation; Peptidoglycan biosynthesis; Nitrogen metabolism; Flagellar assembly; Bacterial secretion system
